Organism: Selaginella moellendorffii
Source: MapMan bin assignment (PLAZA 5.0)

Genes assigned to this bin (1):
- SMO356G0431

MapMan bin: Protein homeostasis > ubiquitin-proteasome system > 26S proteasome > 20S core particle > alpha-type components > component alpha type-4
Identifier: 19.2.5.1.1.4
Parent bin: Protein homeostasis > ubiquitin-proteasome system > 26S proteasome > 20S core particle > alpha-type components
